Lipopolysaccharide biosynthesis in Rhodomicrobium vannielii ATCC 17100

Class: Bacterial outer membrane biogenesis. Proteins placed by automatic annotation (unreviewed entries).

Member: 3-deoxy-8-phosphooctulonate synthase (EC 2.5.1.55). Genes: kdsA (Rvan_0360, E3I7N0)
  D-arabinose 5-phosphate + phosphoenolpyruvate + H2O = 3-deoxy-alpha-D-manno-2-octulosonate-8-phosphate + phosphate [RHEA:14053]
